MapMan bin: Solute transport > carrier-mediated transport > MFS superfamily > OCT family
Species: Arabidopsis thaliana
Database: MapMan bin assignment (Mercator4 X4, Ensembl Plants 39)
Identifier: 24.2.2.3
Parent bin: Solute transport > carrier-mediated transport > MFS superfamily
Child terms with annotated genes: Solute transport > carrier-mediated transport > MFS superfamily > OCT family > nicotinate transporter (NiaP-type) (1); Solute transport > carrier-mediated transport > MFS superfamily > OCT family > organic cation transporter (OCT-type) (6)

Solute transport > carrier-mediated transport > MFS superfamily > OCT family > nicotinate transporter (NiaP-type) (1):
- NiaP (Major facilitator superfamily protein)

Solute transport > carrier-mediated transport > MFS superfamily > OCT family > organic cation transporter (OCT-type) (6):
OCT1, OCT5, OCT2, OCT4, OCT3, OCT6
